MapMan bin: External stimuli response > temperature > cold response
Species: Triticum aestivum
Database: MapMan bin assignment (PLAZA 5.0)
Identifier: 26.4.3
Parent bin: External stimuli response > temperature
Child terms with annotated genes: External stimuli response > temperature > cold response > cold sensor (COLD1) (3); External stimuli response > temperature > cold response > cold-responsive mRNA chaperone (CSD) (15); External stimuli response > temperature > cold response > cold-responsive protein kinase (CRPK) (16); External stimuli response > temperature > cold response > ICE-CBF cold acclimation transcriptional cascade (9)

External stimuli response > temperature > cold response > cold sensor (COLD1) (3):
LOC123054414, LOC123190297, LOC123046557

External stimuli response > temperature > cold response > cold-responsive mRNA chaperone (CSD) (15):
CSP1, CSP2, LOC123048890, LOC123056303, LOC123187761, LOC542810, TraesCS1A03G0669500, TraesCS1B03G0761000, TraesCS1D03G0632700, TraesCS1D03G0633000, TraesCS2A03G0295300, TraesCS2B03G0413000, TraesCS6A03G0154800, TraesCS6B03G0221200, TraesCS6D03G0140500

External stimuli response > temperature > cold response > cold-responsive protein kinase (CRPK) (16):
LOC123046737, LOC123054589, LOC123102227, LOC123102326, LOC123110406, LOC123110507, LOC123119415, LOC123119516, LOC123132406, LOC123136479, LOC123143984, LOC123149083, LOC123161184, LOC123168177, LOC123190453, TraesCS6B03G1206900

External stimuli response > temperature > cold response > ICE-CBF cold acclimation transcriptional cascade (9):
LOC123094372, LOC123168446, LOC123082345, LOC100146097, LOC123072107, LOC123063201, LOC123147475, LOC123162127, LOC100146096
